Organism: Cellulomonas flavigena DSM 20109. Proteins placed by automatic annotation (unreviewed entries).

Sub-pathway: IMP from hypoxanthine
Step 1 of 1: hypoxanthine phosphoribosyltransferase (EC 2.4.2.8). Genes: Cfla_0626 (D5UIN9)
  IMP + diphosphate = hypoxanthine + 5-phospho-alpha-D-ribose 1-diphosphate [RHEA:17973]
  GMP + diphosphate = guanine + 5-phospho-alpha-D-ribose 1-diphosphate [RHEA:25424]

Pathway: IMP biosynthesis via salvage pathway (purine metabolism) in Cellulomonas flavigena DSM 20109.
